Organism: Oropetium thomaeum
Source: PlantRegMap
Method: promoter scan with the factor's binding motif, no further support

Genes with the motif in their promoter (301):
Oropetium_20150105_00063 Oropetium_20150105_00104 Oropetium_20150105_00113 Oropetium_20150105_00114 Oropetium_20150105_00327 Oropetium_20150105_00496 Oropetium_20150105_00510 Oropetium_20150105_01138 Oropetium_20150105_01202 Oropetium_20150105_01281 Oropetium_20150105_01560 Oropetium_20150105_01634 Oropetium_20150105_02031 Oropetium_20150105_02047 Oropetium_20150105_02107 Oropetium_20150105_02229 Oropetium_20150105_02544 Oropetium_20150105_02563 Oropetium_20150105_02622 Oropetium_20150105_02663 Oropetium_20150105_02668 Oropetium_20150105_02844 Oropetium_20150105_02868 Oropetium_20150105_02887 Oropetium_20150105_02902
Oropetium_20150105_03234 Oropetium_20150105_03262 Oropetium_20150105_03272 Oropetium_20150105_03288 Oropetium_20150105_03352 Oropetium_20150105_03367 Oropetium_20150105_03633 Oropetium_20150105_03804 Oropetium_20150105_03883 Oropetium_20150105_03913 Oropetium_20150105_03918 Oropetium_20150105_03936 Oropetium_20150105_03973 Oropetium_20150105_03981 Oropetium_20150105_04256 Oropetium_20150105_04347 Oropetium_20150105_04356 Oropetium_20150105_04393 Oropetium_20150105_04395 Oropetium_20150105_04410 Oropetium_20150105_04551 Oropetium_20150105_04552 Oropetium_20150105_04617 Oropetium_20150105_04679 Oropetium_20150105_04680
Oropetium_20150105_04865 Oropetium_20150105_04983 Oropetium_20150105_05124 Oropetium_20150105_05160 Oropetium_20150105_05177 Oropetium_20150105_05302 Oropetium_20150105_05366 Oropetium_20150105_05479 Oropetium_20150105_06553 Oropetium_20150105_06640 Oropetium_20150105_06686 Oropetium_20150105_06727 Oropetium_20150105_06734 Oropetium_20150105_06952 Oropetium_20150105_07125 Oropetium_20150105_07175 Oropetium_20150105_07647 Oropetium_20150105_07695 Oropetium_20150105_07718 Oropetium_20150105_07756 Oropetium_20150105_07761 Oropetium_20150105_07878 Oropetium_20150105_07970 Oropetium_20150105_07989 Oropetium_20150105_07990
Oropetium_20150105_08188 Oropetium_20150105_08327 Oropetium_20150105_08328 Oropetium_20150105_08345 Oropetium_20150105_08500 Oropetium_20150105_08593 Oropetium_20150105_08594 Oropetium_20150105_08632 Oropetium_20150105_08732 Oropetium_20150105_08798 Oropetium_20150105_09091 Oropetium_20150105_09295 Oropetium_20150105_09321 Oropetium_20150105_09548 Oropetium_20150105_09559 Oropetium_20150105_09673 Oropetium_20150105_09944 Oropetium_20150105_09960 Oropetium_20150105_09983 Oropetium_20150105_10079 Oropetium_20150105_10230 Oropetium_20150105_10231 Oropetium_20150105_10413 Oropetium_20150105_10494 Oropetium_20150105_10498
Oropetium_20150105_10522 Oropetium_20150105_10676 Oropetium_20150105_10803 Oropetium_20150105_10851 Oropetium_20150105_10878 Oropetium_20150105_10889 Oropetium_20150105_11241 Oropetium_20150105_11508 Oropetium_20150105_11520 Oropetium_20150105_11612 Oropetium_20150105_11695 Oropetium_20150105_11742 Oropetium_20150105_11870 Oropetium_20150105_12035 Oropetium_20150105_12050 Oropetium_20150105_12056 Oropetium_20150105_12074 Oropetium_20150105_12075 Oropetium_20150105_12247 Oropetium_20150105_12832 Oropetium_20150105_12941 Oropetium_20150105_13072 Oropetium_20150105_13159 Oropetium_20150105_13163 Oropetium_20150105_13182
Oropetium_20150105_13264 Oropetium_20150105_13299 Oropetium_20150105_13435 Oropetium_20150105_13446 Oropetium_20150105_13488 Oropetium_20150105_13659 Oropetium_20150105_13865 Oropetium_20150105_13892 Oropetium_20150105_13968 Oropetium_20150105_13974 Oropetium_20150105_13988 Oropetium_20150105_14004 Oropetium_20150105_14081 Oropetium_20150105_14139 Oropetium_20150105_14140 Oropetium_20150105_14150 Oropetium_20150105_14165 Oropetium_20150105_14330 Oropetium_20150105_14470 Oropetium_20150105_14482 Oropetium_20150105_14586 Oropetium_20150105_14588 Oropetium_20150105_14691 Oropetium_20150105_14718 Oropetium_20150105_14781
Oropetium_20150105_14927 Oropetium_20150105_15033 Oropetium_20150105_15046 Oropetium_20150105_15344 Oropetium_20150105_15415 Oropetium_20150105_15422 Oropetium_20150105_15450 Oropetium_20150105_15458 Oropetium_20150105_15506 Oropetium_20150105_15704 Oropetium_20150105_15745 Oropetium_20150105_15746 Oropetium_20150105_15764 Oropetium_20150105_15788 Oropetium_20150105_15918 Oropetium_20150105_15919 Oropetium_20150105_16074 Oropetium_20150105_16206 Oropetium_20150105_16384 Oropetium_20150105_16387 Oropetium_20150105_16474 Oropetium_20150105_16492 Oropetium_20150105_16539 Oropetium_20150105_16858 Oropetium_20150105_16869
Oropetium_20150105_17021 Oropetium_20150105_17033 Oropetium_20150105_17050 Oropetium_20150105_17130 Oropetium_20150105_17207 Oropetium_20150105_17440 Oropetium_20150105_17442 Oropetium_20150105_17469 Oropetium_20150105_17482 Oropetium_20150105_17582 Oropetium_20150105_17625 Oropetium_20150105_17789 Oropetium_20150105_17880 Oropetium_20150105_17998 Oropetium_20150105_18002 Oropetium_20150105_18011 Oropetium_20150105_18164 Oropetium_20150105_18172 Oropetium_20150105_18330 Oropetium_20150105_18453 Oropetium_20150105_18514 Oropetium_20150105_18574 Oropetium_20150105_18615 Oropetium_20150105_18734 Oropetium_20150105_18792
Oropetium_20150105_18859 Oropetium_20150105_18987 Oropetium_20150105_19194 Oropetium_20150105_19297 Oropetium_20150105_19598 Oropetium_20150105_19749 Oropetium_20150105_19820 Oropetium_20150105_19942 Oropetium_20150105_19943 Oropetium_20150105_20158 Oropetium_20150105_20349 Oropetium_20150105_20364 Oropetium_20150105_20365 Oropetium_20150105_20413 Oropetium_20150105_20546 Oropetium_20150105_20583 Oropetium_20150105_20634 Oropetium_20150105_20867 Oropetium_20150105_20990 Oropetium_20150105_21014 Oropetium_20150105_21030 Oropetium_20150105_21328 Oropetium_20150105_21438 Oropetium_20150105_21510 Oropetium_20150105_21571
Oropetium_20150105_21812 Oropetium_20150105_21963 Oropetium_20150105_22070 Oropetium_20150105_22348 Oropetium_20150105_22365 Oropetium_20150105_22366 Oropetium_20150105_22512 Oropetium_20150105_22570 Oropetium_20150105_22596 Oropetium_20150105_22631 Oropetium_20150105_22658 Oropetium_20150105_22694 Oropetium_20150105_22958 Oropetium_20150105_22972 Oropetium_20150105_23025 Oropetium_20150105_23038 Oropetium_20150105_23043 Oropetium_20150105_23180 Oropetium_20150105_23232 Oropetium_20150105_23284 Oropetium_20150105_23322 Oropetium_20150105_23790 Oropetium_20150105_23880 Oropetium_20150105_23926 Oropetium_20150105_23947
Oropetium_20150105_23976 Oropetium_20150105_24062 Oropetium_20150105_24178 Oropetium_20150105_24187 Oropetium_20150105_24188 Oropetium_20150105_24575 Oropetium_20150105_24917 Oropetium_20150105_24963 Oropetium_20150105_25090 Oropetium_20150105_25252 Oropetium_20150105_25294 Oropetium_20150105_25365 Oropetium_20150105_25411 Oropetium_20150105_25495 Oropetium_20150105_25572 Oropetium_20150105_25573 Oropetium_20150105_25590 Oropetium_20150105_25591 Oropetium_20150105_25640 Oropetium_20150105_25695 Oropetium_20150105_25734 Oropetium_20150105_25782 Oropetium_20150105_26056 Oropetium_20150105_26111 Oropetium_20150105_26171
Oropetium_20150105_26228 Oropetium_20150105_26352 Oropetium_20150105_26677 Oropetium_20150105_26819 Oropetium_20150105_26903 Oropetium_20150105_26927 Oropetium_20150105_26963 Oropetium_20150105_26970 Oropetium_20150105_27274 Oropetium_20150105_27342 Oropetium_20150105_27381 Oropetium_20150105_27430 Oropetium_20150105_27444 Oropetium_20150105_27574 Oropetium_20150105_27716 Oropetium_20150105_27787 Oropetium_20150105_27808 Oropetium_20150105_27844 Oropetium_20150105_27883 Oropetium_20150105_28058 Oropetium_20150105_28155 Oropetium_20150105_28226 Oropetium_20150105_28233 Oropetium_20150105_28335 Oropetium_20150105_28375
Oropetium_20150105_28411

Regulon: Oropetium_20150105_04200 targets
